CDP-diacylglycerol biosynthesis in Gossypium mustelinum

Class: Phospholipid metabolism. Proteins placed by automatic annotation (unreviewed entries).

Sub-pathway: CDP-diacylglycerol from sn-glycerol 3-phosphate
Step 1 of 3: glycerol-3-phosphate 1-O-acyltransferase (EC 2.3.1.15). Genes: E1A91_D11G032200v1 (A0A5D2SLI2), E1A91_D08G190500v1 (A0A5D2TXB3), E1A91_D03G196900v1 (A0A5D2VPT9), E1A91_A11G033800v1 (A0A5D2X1X1), E1A91_A08G170800v1 (A0A5D2Y9Q5), E1A91_A03G003000v1 (A0A5D2ZRF3)
  sn-glycerol 3-phosphate + an acyl-CoA = a 1-acyl-sn-glycero-3-phosphate + CoA [RHEA:15325]
Step 2 of 3: 1-acylglycerol-3-phosphate O-acyltransferase (EC 2.3.1.51). Genes: E1A91_D13G053800v1 (A0A5D2RXN5), E1A91_D09G141300v1 (A0A5D2TJ34), E1A91_D08G019100v1 (A0A5D2TQA7), E1A91_D06G012900v1 (A0A5D2UGB4), E1A91_D01G230100v1 (A0A5D2WAA1), E1A91_A13G051600v1 (A0A5D2WE81), E1A91_A09G134100v1 (A0A5D2XXK5), E1A91_A08G019100v1 (A0A5D2Y2Z1), E1A91_A06G012300v1 (A0A5D2YU11), E1A91_A01G212500v1 (A0A5D3ALR3)
  a 1-acyl-sn-glycero-3-phosphate + an acyl-CoA = a 1,2-diacyl-sn-glycero-3-phosphate + CoA [RHEA:19709]
Step 3 of 3: phosphatidate cytidylyltransferase (EC 2.7.7.41). Genes: E1A91_D10G010100v1 (A0A5D2T374), E1A91_D08G032400v1 (A0A5D2TTE6), E1A91_D07G168700v1 (A0A5D2UAX4), E1A91_D06G257700v1 (A0A5D2UNL0), E1A91_D05G189000v1 (A0A5D2UWU0), E1A91_D01G092600v1 (A0A5D2W4Z6), E1A91_A10G009900v1 (A0A5D2XIY4), E1A91_A08G031600v1 (A0A5D2Y3Z8), E1A91_A07G161400v1 (A0A5D2YL10), E1A91_A06G227900v1 (A0A5D2YZ84), E1A91_A05G186800v1 (A0A5D2ZAV2), E1A91_A01G088300v1 (A0A5D3ADA8)
  a 1,2-diacyl-sn-glycero-3-phosphate + CTP + H(+) = a CDP-1,2-diacyl-sn-glycerol + diphosphate [RHEA:16229]

Not placed at a step:
Other members. Genes: E1A91_D11G054200v1 (A0A5D2SMJ5), E1A91_D08G190500v1 (A0A5D2TXM9), E1A91_D06G257700v1 (A0A5D2UNB2), E1A91_A11G054600v1 (A0A5D2X253)
